Organism: Spirodela polyrhiza
Source: MapMan bin assignment (MapMan store resource 545)

Genes assigned to this bin (3):
- spipo3g0091200
- spipo9g0004100
- spipo14g0005800

MapMan bin: Multi-process regulation > phosphatidylinositol and inositol phosphate system > degradation > 5-phosphatase activities > type-I inositol-polyphosphate 5-phosphatase
Identifier: 27.6.2.3.1
Parent bin: Multi-process regulation > phosphatidylinositol and inositol phosphate system > degradation > 5-phosphatase activities
